L-arabinose degradation via L-ribulose in Crateriforma conspicua

Class: Carbohydrate degradation. Proteins placed by automatic annotation (unreviewed entries).

Sub-pathway: D-xylulose 5-phosphate from L-arabinose (bacterial route)
Step 1 of 3: L-arabinose isomerase (EC 5.3.1.4). Genes: araA (Pan14r_47310, A0A5C5YD77)
  beta-L-arabinopyranose = L-ribulose [RHEA:14821]
